# Streptomycin biosynthesis - Venatoribacter cucullus
KEGG pathway vcw00521
Organism: Venatoribacter cucullus (Prokaryotes > Bacteria > other Gammaproteobacteria > Venatoribacter)
The steps and any description are KEGG's general ones. This genome's genes are matched to them by orthology.
Class: Metabolism > Biosynthesis of other secondary metabolites

[dTDP-L-Rha biosynthesis, Glc-1P => dTDP-L-Rha (module M00793, partly present)]
1. D-Glucose 1-phosphate => dTDP-glucose. Reaction R02328. No gene is listed for this step.
2. dTDP-glucose => dTDP-4-oxo-6-deoxy-D-glucose. dTDP-glucose <=> dTDP-4-oxo-6-deoxy-D-glucose + H2O (R06513, EC 4.2.1.46). Catalysed by dTDP-glucose 4,6-dehydratase: rfbB (GJQ55_03885).
3. dTDP-4-oxo-6-deoxy-D-glucose <=> dTDP-4-dehydro-beta-L-rhamnose (R06514, EC 5.1.3.13). Catalysed by dTDP-4-dehydrorhamnose 3,5-epimerase: rfbC (GJQ55_03875).
4. dTDP-4-dehydro-beta-L-rhamnose => dTDP-L-rhamnose. dTDP-L-rhamnose + NADP+ <=> dTDP-4-dehydro-beta-L-rhamnose + NADPH + H+ (R02777, EC 1.1.1.133). Catalysed by dTDP-4-dehydrorhamnose reductase: GJQ55_02815, rfbD (GJQ55_03880).

[Further reactions]
D-Glucose 1-phosphate <=> D-Glucose 6-phosphate (R08639, EC 5.4.2.2). Catalysed by phosphoglucomutase: GJQ55_04755; phosphomannomutase / phosphoglucomutase: GJQ55_12670, GJQ55_04020.
1D-myo-Inositol 3-phosphate => myo-Inositol. 1D-myo-Inositol 3-phosphate + H2O <=> myo-Inositol + Orthophosphate (R01187, EC 3.1.3.25). Catalysed by myo-inositol-1(or 4)-monophosphatase: GJQ55_01475, GJQ55_03620.
